Organism: Gossypium hirsutum
Source: MapMan bin assignment (PLAZA 5.0)

Genes assigned to this bin (2):
- Gohir.A01G074800
- Gohir.D01G061300

MapMan bin: External stimuli response > pathogen > effector-triggered immunity (ETI) network > regulatory protein (NDR1)
Identifier: 26.9.2.3
Parent bin: External stimuli response > pathogen > effector-triggered immunity (ETI) network
